# RNA processing > organelle machinery > RNA modification > C-to-U RNA editing > PPR-type RNA editing factor activities > RNA editing factor (MEF35)

Organism: Oryza alta
Source: MapMan bin assignment (PLAZA 5.0)

Genes assigned to this bin (2):
- GWHGAZTO034880
- GWHGAZTO083785

Identifier: 16.11.3.3.4.25
Parent bin: RNA processing > organelle machinery > RNA modification > C-to-U RNA editing > PPR-type RNA editing factor activities
